Organism: Durio zibethinus
Source: MapMan bin assignment (PLAZA 5.0)

Genes assigned to this bin (4):
Duzib114G0066 Duzib128G1539 Duzib150G0996 Duzib168G1514

MapMan bin: Protein biosynthesis > ribosome biogenesis > large ribosomal subunit (LSU) > LSU proteome > component RPP0
Identifier: 17.1.2.1.45
Parent bin: Protein biosynthesis > ribosome biogenesis > large ribosomal subunit (LSU) > LSU proteome
